D-glucarate degradation in Kribbella pratensis

Class: Carbohydrate acid metabolism. Proteins placed by automatic annotation (unreviewed entries).

Sub-pathway: 2,5-dioxopentanoate from D-glucarate
Step 2 of 2: 5-dehydro-4-deoxyglucarate dehydratase (EC 4.2.1.41). Genes: EV653_7883 (A0A4R8BJG3)
  5-dehydro-4-deoxy-D-glucarate + H(+) = 2,5-dioxopentanoate + CO2 + H2O [RHEA:24608]
